Coenzyme metabolism > iron-sulfur cluster assembly machinery > cytosolic CIA system > transfer phase > assembly factor (MMS19)
Tripterygium wilfordii, MapMan bin assignment (PLAZA 5.0)

Identifier: 7.11.3.2.3
Parent bin: Coenzyme metabolism > iron-sulfur cluster assembly machinery > cytosolic CIA system > transfer phase

Genes assigned to this bin (2):
- TWI12G0408
- TWI75G1452
